MapMan bin: Secondary metabolism > terpenoids > carotenoid biosynthesis > carotenes > phytoene synthase (PSY)
Species: Magnolia biondii
Database: MapMan bin assignment (PLAZA 5.0)
Identifier: 9.1.6.1.1
Parent bin: Secondary metabolism > terpenoids > carotenoid biosynthesis > carotenes

Genes assigned to this bin (2):
- MBI08_g26870_MAGBIO
- MBI01_g14454_MAGBIO
